ecYeastGEM (ecModels, model): Phenylalanine metabolism
Organism: Saccharomyces cerevisiae S288C
41 reactions and 13 genes.

- 3-aminopropanal + H2O + NAD => pmet_r_0172 in the cytoplasm. aldehyde dehydrogenase (3-aminopropanal, NAD) (arm), encoded by HFD1 or ALD3 or ALD2.
- pmet_r_0172 + 4.1152e-06 prot_Q04458 => beta-alanine + 2 H+ + NADH in the cytoplasm. aldehyde dehydrogenase (3-aminopropanal, NAD) (No1), encoded by HFD1.
- pmet_r_0172 + 4.1152e-06 prot_P54114 => beta-alanine + 2 H+ + NADH in the cytoplasm. aldehyde dehydrogenase (3-aminopropanal, NAD) (No2), encoded by ALD3.
- pmet_r_0172 + 8.7627e-06 prot_P47771 => beta-alanine + 2 H+ + NADH in the cytoplasm. aldehyde dehydrogenase (3-aminopropanal, NAD) (No3), encoded by ALD2.
- acetaldehyde + H2O + NAD => pmet_r_2116 in the cytoplasm. acetaldehyde dehydrogenase (arm), encoded by HFD1 or ALD2 or ALD5 or ALD4.
- 1.41e-05 prot_Q04458 + pmet_r_2116 => acetate + 2 H+ + NADH in the cytoplasm. acetaldehyde dehydrogenase (No1), encoded by HFD1.
- 8.7627e-06 prot_P47771 + pmet_r_2116 => acetate + 2 H+ + NADH in the cytoplasm. acetaldehyde dehydrogenase (No2), encoded by ALD2.
- 7.7375e-06 prot_P40047 + pmet_r_2116 => acetate + 2 H+ + NADH in the cytoplasm. acetaldehyde dehydrogenase (No3), encoded by ALD5.
- 7.7375e-06 prot_P46367 + pmet_r_2116 => acetate + 2 H+ + NADH in the cytoplasm. acetaldehyde dehydrogenase (No4), encoded by ALD4.
- 2-oxoadipic acid + L-glutamate => pmet_r_0018 in the cytoplasm. 2-aminoadipate transaminase (arm), encoded by YER152C or ARO8 or BNA3.
- pmet_r_0018 + 1.8038e-07 prot_P10356 => 2-oxoglutarate + L-2-aminoadipate in the cytoplasm. 2-aminoadipate transaminase (No1), encoded by YER152C.
- 2-oxoglutarate + L-aspartate + 8.6266e-07 prot_P23542 => L-glutamate + oxaloacetate in the cytoplasm. aspartate transaminase (No1), encoded by AAT2.
- 3-(imidazol-4-yl)-2-oxopropyl dihydrogen phosphate + L-glutamate + 8.9606e-08 prot_P07172 => 2-oxoglutarate + L-histidinol phosphate in the cytoplasm. histidinol-phosphate transaminase (No1), encoded by HIS5.
- 2-oxoglutarate + erythro-4-hydroxy-L-glutamic acid + 8.6266e-07 prot_P23542 => 4-hydroxy-2-oxoglutarate + L-glutamate in the cytoplasm. L-erythro-4-hydroxyglutamate:2-oxoglutarate aminotransferase (No1), encoded by AAT2.
- 3-(4-hydroxyphenyl)pyruvate + L-glutamate + 2.3148e-07 prot_P53090 => 2-oxoglutarate + L-tyrosine in the cytoplasm. tyrosine transaminase (No1), encoded by ARO8.
- 2-oxoglutarate + L-phenylalanine + 2.3148e-07 prot_P53090 => keto-phenylpyruvate + L-glutamate in the cytoplasm. phenylalanine transaminase (No1), encoded by ARO8.
- H+ + keto-phenylpyruvate + 1.3889e-05 prot_Q06408 => CO2 + phenylacetaldehyde in the cytoplasm. phenylpyruvate decarboxylase (No1), encoded by ARO10.
- H2O + NAD + phenylacetaldehyde => pmet_r_0185 in the cytoplasm. aldehyde dehydrogenase (phenylacetaldehyde, NAD) (arm), encoded by ALD3 or ALD2.
- 5.5556e-06 prot_P54114 + pmet_r_0185 => 2 H+ + NADH + phenylacetic acid in the cytoplasm. aldehyde dehydrogenase (phenylacetaldehyde, NAD) (No1), encoded by ALD3.
- 8.7627e-06 prot_P47771 + pmet_r_0185 => 2 H+ + NADH + phenylacetic acid in the cytoplasm. aldehyde dehydrogenase (phenylacetaldehyde, NAD) (No2), encoded by ALD2.
- keto-phenylpyruvate + L-tryptophan + 7.9365e-07 prot_P38840 => indole-3-pyruvate + L-phenylalanine in the cytoplasm. tryptophan transaminase (No1), encoded by ARO9.
- L-phenylalanine + pyruvate + 2.3148e-07 prot_P38840 => keto-phenylpyruvate + L-alanine in the cytoplasm. phenylalanine transaminase (No1), encoded by ARO9.
- keto-phenylpyruvate + L-glutamate + 2.3148e-07 prot_P53090 => 2-oxoglutarate + L-phenylalanine in the cytoplasm. phenylalanine transaminase (reversible) (No1), encoded by ARO8.
- 2-oxoglutarate + L-tryptophan + 7.9365e-07 prot_P53090 => indole-3-pyruvate + L-glutamate in the cytoplasm. tryptophan transaminase (No1), encoded by ARO8.
- L-glutamate + oxaloacetate + 4.8393e-07 prot_P23542 => 2-oxoglutarate + L-aspartate in the cytoplasm. aspartate transaminase (reversible) (No1), encoded by AAT2.
- 2-oxoglutarate + L-2-aminoadipate => pmet_r_0018_REV in the cytoplasm. 2-aminoadipate transaminase (reversible) (arm), encoded by YER152C or ARO8 or BNA3.
- 9.992e-07 prot_P10356 + pmet_r_0018_REV => 2-oxoadipic acid + L-glutamate in the cytoplasm. 2-aminoadipate transaminase (reversible) (No1), encoded by YER152C.
- 9.992e-07 prot_P53090 + pmet_r_0018_REV => 2-oxoadipic acid + L-glutamate in the cytoplasm. 2-aminoadipate transaminase (reversible) (No2), encoded by ARO8.
- 3.6216e-05 prot_P47039 + pmet_r_0018_REV => 2-oxoadipic acid + L-glutamate in the cytoplasm. 2-aminoadipate transaminase (reversible) (No3), encoded by BNA3.
- 2-oxoglutarate + L-tyrosine + 5.5556e-07 prot_P53090 => 3-(4-hydroxyphenyl)pyruvate + L-glutamate in the cytoplasm. tyrosine transaminase (reversible) (No1), encoded by ARO8.
- 3-(4-hydroxyphenyl)pyruvate + L-alanine + 1.8038e-07 prot_P38840 => L-tyrosine + pyruvate in the cytoplasm. tyrosine transaminase (No1), encoded by ARO9.
- L-tyrosine + pyruvate + 5.5556e-07 prot_P38840 => 3-(4-hydroxyphenyl)pyruvate + L-alanine in the cytoplasm. tyrosine transaminase (reversible) (No1), encoded by ARO9.
- keto-phenylpyruvate + L-alanine + 1.8038e-07 prot_P38840 => L-phenylalanine + pyruvate in the cytoplasm. phenylalanine transaminase (reversible) (No1), encoded by ARO9.
- pmet_r_0018 + 2.3148e-07 prot_P53090 => 2-oxoglutarate + L-2-aminoadipate in the cytoplasm. 2-aminoadipate transaminase (No2), encoded by ARO8.
- pmet_r_0018 + 1.8038e-07 prot_P47039 => 2-oxoglutarate + L-2-aminoadipate in the cytoplasm. 2-aminoadipate transaminase (No3), encoded by BNA3.
- L-glutamate [mitochondrion] + oxaloacetate [mitochondrion] + 4.8393e-07 prot_Q01802 [cytoplasm] => 2-oxoglutarate [mitochondrion] + L-aspartate [mitochondrion]. aspartate transaminase (No1), encoded by AAT1.
- 2-oxoglutarate [mitochondrion] + erythro-4-hydroxy-L-glutamic acid [mitochondrion] + 8.6266e-07 prot_Q01802 [cytoplasm] => 4-hydroxy-2-oxoglutarate [mitochondrion] + L-glutamate [mitochondrion]. L-erythro-4-hydroxyglutamate:2-oxoglutarate aminotransferase (No1), encoded by AAT1.
- 2-oxoglutarate [peroxisome] + L-aspartate [peroxisome] + 8.6266e-07 prot_P23542 [cytoplasm] => L-glutamate [peroxisome] + oxaloacetate [peroxisome]. aspartate transaminase (No1), encoded by AAT2.
- 3-(4-hydroxyphenyl)pyruvate [peroxisome] + L-glutamate [peroxisome] + 4.1459e-07 prot_P23542 [cytoplasm] => 2-oxoglutarate [peroxisome] + L-tyrosine [peroxisome]. tyrosine transaminase (No1), encoded by AAT2.
- 2-oxoglutarate [peroxisome] + erythro-4-hydroxy-L-glutamic acid [peroxisome] + 8.6266e-07 prot_P23542 [cytoplasm] => 4-hydroxy-2-oxoglutarate [peroxisome] + L-glutamate [peroxisome]. L-erythro-4-hydroxyglutamate:2-oxoglutarate aminotransferase (No1), encoded by AAT2.
- L-glutamate [peroxisome] + oxaloacetate [peroxisome] + 4.8393e-07 prot_P23542 [cytoplasm] => 2-oxoglutarate [peroxisome] + L-aspartate [peroxisome]. aspartate transaminase (reversible) (No1), encoded by AAT2.